MapMan bin: Protein biosynthesis > organelle machinery > translation initiation > methionyl-tRNA formyltransferase
Species: Solanum lycopersicum
Database: MapMan bin assignment (MapMan store resource 539)
Identifier: 17.6.3.1
Parent bin: Protein biosynthesis > organelle machinery > translation initiation

Genes assigned to this bin (1):
- LOC101261082 (uncharacterized LOC101261082)
